One subsystem of EMBL GEMs Mesorhizobium plurifarium, a genome-scale metabolic model of Mesorhizobium plurifarium: 8 reactions and 12 genes.
The model file names no subsystems; reactions are grouped by the subsystem or pathway that their identifiers have in BiGG, VMH, KEGG or MetaCyc, so a group may be only a fragment of its pathway.

1. Allantoinase, EC 3.5.2.5
   Allantoin + H2O -> Allantoate + H+  (cytosol)
   Genes: MPLDJ20_RS00090 [WP_040979819_1] or MPLDJ20_RS05255 [WP_040981705_1] or MPLDJ20_RS05315 [WP_040981727_1] or MPLDJ20_RS29165 [WP_040990261_1] or MPLDJ20_RS03205 [WP_052457673_1]

2. Cyanate aminohydrolase, EC 4.2.1.104
   Cyanate + 3 H+ + Bicarbonate -> 2 CO2 + Ammonium  (cytosol)

3. GLYCL 2, EC 2.1.2.10
   CO2 + 5,10-Methylenetetrahydrofolate + NADH + Ammonium -> Glycine + NAD+ + 5,6,7,8-Tetrahydrofolate  (cytosol)
   Genes: MPLDJ20_RS04605 [WP_040981509_1] or MPLDJ20_RS05980 [WP_040981947_1] or MPLDJ20_RS30790 [WP_040990861_1]

4. Carboxylic acid dissociation
   CO2 + H2O <-> Carbonic acid  (cytosol)
   Genes: MPLDJ20_RS32685 [WP_040991526_1]

5. Nitric oxide dioxygenase, EC 1.14.12.17
   NADH + 2 Nitric oxide + 2 O2 -> H+ + NAD+ + 2 Nitrate  (cytosol)
   Genes: MPLDJ20_RS23750 [WP_040988429_1]

6. Ferredoxin-nitrate reductase, EC 1.7.7.2
   2 H+ + Nitrate + 2 Reduced ferredoxin -> H2O + Nitrite + 2 Oxidized ferredoxin  (cytosol)
   Genes: MPLDJ20_RS29080 [WP_040990237_1]

7. Nitric oxide dioxygenase, EC 1.14.12.17
   NADPH + 2 Nitric oxide + 2 O2 -> H+ + NADP+ + 2 Nitrate  (cytosol)
   Genes: MPLDJ20_RS23750 [WP_040988429_1]

8. Ureidoglycolate hydrolase, EC 3.5.3.19
   2 H+ + H2O + (-)-Ureidoglycolate -> CO2 + Glyoxylate + 2 Ammonium  (cytosol)
   Genes: MPLDJ20_RS00100 [WP_040979823_1]

Subsystem: Nitrogen metabolism